ubiquinol-10 biosynthesis (eukaryotic)

Organism: Zea mays CML322
Source: MaizeGDB_E2P2_CML322 E2P2 pathway table (computationally predicted pathway/genome database)

Reactions in order:
1. (2E,6E)-farnesyl diphosphate + 7 3-methylbut-3-en-1-yl diphosphate => all-trans-decaprenyl diphosphate + 7 diphosphate (EC 2.5.1.91; RXN-9106)
   no enzyme is linked to this step in the database
2. all-trans-decaprenyl diphosphate + 4-hydroxybenzoate => 3-decaprenyl-4-hydroxybenzoate + diphosphate (EC 2.5.1.39; RXN-9230)
   enzyme: 4-hydroxybenzoate polyprenyltransferase, encoded by Zm00025ab198050
3. 3-decaprenyl-4-hydroxybenzoate + dioxygen + NADPH + H+ => 3,4-dihydroxy-5-all-trans-decaprenylbenzoate + H2O + NADP+ (EC 1.14.13; RXN-9279)
   no enzyme is linked to this step in the database
4. S-adenosyl-L-methionine + 3,4-dihydroxy-5-all-trans-decaprenylbenzoate => H+ + 3-methoxy-4-hydroxy-5-all-trans-decaprenylbenzoate + S-adenosyl-L-homocysteine (EC 2.1.1.114; RXN-9282)
   enzyme: polyprenyldihydroxybenzoate methyltransferase, encoded by Zm00025ab360930, Zm00025ab360960, Zm00025ab360970, Zm00025ab360980, Zm00025ab360990, Zm00025ab361030, Zm00025ab361040, Zm00025ab361050, Zm00025ab361220, Zm00025ab361230, Zm00025ab390860
5. H+ + 3-methoxy-4-hydroxy-5-all-trans-decaprenylbenzoate => 6-(all-trans-decaprenyl)-2-methoxy-phenol + CO2 (EC 4.1.1; RXN-9285)
   no enzyme is linked to this step in the database
6. 6-(all-trans-decaprenyl)-2-methoxy-phenol + dioxygen + NADPH + H+ => all trans-decaprenyl-2-methoxy-6-1,4-benzoquinol + H2O + NADP+ (EC 1.14.13; RXN-9234)
   no enzyme is linked to this step in the database
7. S-adenosyl-L-methionine + all trans-decaprenyl-2-methoxy-6-1,4-benzoquinol => H+ + 6-methoxy-3-methyl-2-all-trans-decaprenyl-1,4-benzoquinol + S-adenosyl-L-homocysteine (EC 2.1.1.201; RXN-9235)
   enzyme: 2-methoxy-6-polyprenyl-1,4-benzoquinol methylase, encoded by Zm00025ab375900, Zm00025ab413560
8. 6-methoxy-3-methyl-2-all-trans-decaprenyl-1,4-benzoquinol + dioxygen + a reduced two electron carrier => 3-demethylubiquinol-10 + H2O + an oxidized electron carrier (EC 1.14.99.60; RXN-9236)
   no enzyme is linked to this step in the database
9. S-adenosyl-L-methionine + 3-demethylubiquinol-10 => H+ + ubiquinol-10 + S-adenosyl-L-homocysteine (EC 2.1.1.64; RXN-9237)
   enzyme: 3-demethylubiquinol 3-O-methyltransferase, encoded by Zm00025ab360930, Zm00025ab360960, Zm00025ab360970, Zm00025ab360980, Zm00025ab360990, Zm00025ab361030, Zm00025ab361040, Zm00025ab361050, Zm00025ab361220, Zm00025ab361230, Zm00025ab390860

Genes (14): Zm00025ab198050, Zm00025ab360930, Zm00025ab360960, Zm00025ab360970, Zm00025ab360980, Zm00025ab360990, Zm00025ab361030, Zm00025ab361040, Zm00025ab361050, Zm00025ab361220, Zm00025ab361230, Zm00025ab390860, Zm00025ab375900, Zm00025ab413560

Identifier: PWY-5872
Synonyms: Q10 biosynthesis; ubiquinone-10 biosynthesis (eukaryotic)
Pathway class: Ubiquinol Biosynthesis
Evidence in the reference record: computational

Summary (from the reference record of this pathway):
Summary from MetaCyc: General Background Ubiquinone (also known as coenzyme Q) is an isoprenoid quinone that functions as an electron carrier in membranes. In eukaryotes ubiquinone is found mostly within the inner mitochondrial membrane, where it functions in respiratory electron transport, transferring two electrons from either complex I (NADH dehydrogenase) or complex II (succinate-ubiquinone reductase) to complex III (bc1 complex). The quinone nucleus of ubiquinone is derived directly from 4-hydroxybenzoate, while the isoprenoid subunits of the polyisoprenoid tail are synthesized via the methylerythritol phosphate pathway I, which feeds isoprene units into the Polyprenyl Biosynthesis pathways. The number of isoprenoid subunits in the ubiquinone side chain vary in different species. For example, Saccharomyces cerevisiae has 6 such subunits, Escherichia coli K12 has 8, rat and mouse have 9, and Homo sapiens has 10. The ubiquinones are often named according to the number of carbons in the side chain (e.g. ubi-30) or the number of isoprenoid subunits (e.g. Q-10). Following addition of the polyprenyl tail, the product (4-hydroxy-3-polyprenylbenzoate), is processed in three steps, namely decarboxylation, oxidation, and methylation. The prokaryotic and eukaryotic pathways differ in the order of these steps: in eukaryotes the compound is oxidized and methylated prior to decarboxylation; in prokaryotes the compound is first decarboxylated, followed by oxidation and methylation. The ubiquinone biosynthesis pathway has been elucidated primarily by the use of mutant strains that accumulate pathway intermediates; some of the enzymes in this pathway have not been biochemically characterized. About This Pathway ubiquinone-10 (Q-10) is the main quinone in many eukaryotic organisms, including humans. Lower eukaryotes that were reported to contain Q-10 include the mold Neurospora crassa [PMID 13673033], the fission yeast Schizosaccharomyces pombe [PMID 9133618, 14519123], many species of smut fungi from the genus Ustilago and related species, such as Graphiola phoenicis and Tilletia caries, and fungi belonging to the orders Onygenales and Eurotiales [PMID 10768477]. Higher eukaryotes that are known to synthesize Q-10 include green plants, such as Spinacia oleracea (spinach), Medicago sativa (alfalfa), Solanum tuberosum (potato) and Zea mays (corn) [PMID 13673033], insects, such as the Lepitopteran Sphinx ligustri, the hawk-moth Agrius cingulata and the Cleopteran Coccinella [PMID 13713121], amphibians (such as the bull frog Rana catesbeiana) [PMID 13673033], birds (such as the chicken Gallus gallus) [PMID 13673033], and mammals, including Bos taurus (cow), Ovis aries (sheep), Sus scrofa (pig) and humans [PMID 13673033]. For the biosynthesis of Q-10 in prokaryotes, see ubiquinol-10 biosynthesis (prokaryotic).
